Organism: Parahoeflea olei. Proteins placed by automatic annotation (unreviewed entries).

Member: anhydro-N-acetylmuramic acid kinase (EC 2.7.1.170). Genes: anmK (AWJ14_00290, A0A1C1YZ06)
  1,6-anhydro-N-acetyl-beta-muramate + ATP + H2O = N-acetyl-D-muramate 6-phosphate + ADP + H(+) [RHEA:24952]

Pathway: 1,6-anhydro-N-acetylmuramate degradation (amino-sugar metabolism) in Parahoeflea olei.
